Organism: Keratinibaculum paraultunense. Proteins placed by automatic annotation (unreviewed entries).

Sub-pathway: sirohydrochlorin from precorrin-2
Step 1 of 1: precorrin-2 dehydrogenase (EC 1.3.1.76). Genes: EDD65_11010 (A0A4R3KS46)
  precorrin-2 + NAD(+) = sirohydrochlorin + NADH + 2 H(+) [RHEA:15613]

Pathway: siroheme biosynthesis (porphyrin-containing compound metabolism) in Keratinibaculum paraultunense.
